A KEGG organism pathway
Organism: Pseudomonas mucidolens (Prokaryotes > Bacteria > other Gammaproteobacteria > Pseudomonas)
The steps and any description are KEGG's general ones. This genome's genes are matched to them by orthology.

Reactions:
* L-Tyrosine <=> 3-(4-Hydroxyphenyl)pyruvate. L-Tyrosine + 2-Oxoglutarate <=> 3-(4-Hydroxyphenyl)pyruvate + L-Glutamate (R00734, EC 2.6.1.1, 2.6.1.57, 2.6.1.9). Catalysed by aspartate aminotransferase: aspC_2 (NCTC8068_03817); histidinol-phosphate aminotransferase: hisC_2 (NCTC8068_01764), hisC_1 (NCTC8068_04407); aromatic-amino-acid transaminase: tyrB (NCTC8068_03477).
* Prephenate => 3-(4-Hydroxyphenyl)pyruvate. Prephenate + NAD+ <=> 3-(4-Hydroxyphenyl)pyruvate + CO2 + NADH + H+ (R01728, EC 1.3.1.12). Catalysed by cyclohexadieny/prephenate dehydrogenase / 3-phosphoshikimate 1-carboxyvinyltransferase: aroA_1 (NCTC8068_01765).

Name of this pathway: Novobiocin biosynthesis - Pseudomonas mucidolens
KEGG pathway pmud00401
Class: Metabolism > Biosynthesis of other secondary metabolites
